TRNA-queuosine biosynthesis in Salmonella enterica subsp. arizonae serovar 62:z4,z23:-

Class: tRNA modification. Proteins placed by automatic annotation (unreviewed entries).

Member: epoxyqueuosine reductase (EC 1.17.99.6). Genes: queG (SARI_03275, A9MFP6)
  epoxyqueuosine(34) in tRNA + AH2 = queuosine(34) in tRNA + A + H2O [RHEA:32159]
